ecModel_batch_curated (Yeast-Species-GEMs, ec_Dekkera_bruxellensis_GEM): Monobactam biosynthesis
Organism: Brettanomyces bruxellensis
3 reactions and 3 genes.

1. aspartate kinase, EC 2.7.2.4
   ATP + L-aspartate => 4-phospho-L-aspartate + ADP  (cytoplasm)
   Genes: A0A3F2YA09_DEKBR

2. aspartate-semialdehyde dehydrogenase, EC 1.2.1.11
   4-phospho-L-aspartate + H+ + NADPH => L-aspartate 4-semialdehyde + NADP(+) + phosphate  (cytoplasm)
   Genes: A0A3F2Y4C8_DEKBR

3. sulfate adenylyltransferase (No1)
   ATP + H+ + sulphate + 7.716e-06 prot_A0A3F2Y0G5 => 5'-adenylyl sulfate + diphosphate  (cytoplasm)
   Genes: A0A3F2Y0G5_DEKBR

Genes: A0A3F2YA09_DEKBR, A0A3F2Y4C8_DEKBR, A0A3F2Y0G5_DEKBR